Caffeine metabolism - Drosophila virilis
KEGG pathway dvi00232
Organism: Drosophila virilis (Eukaryotes > Animals > Insects > Diptera)
Genes are placed on KEGG's reference pathway by orthology. The organism may not use every step.
Class: Metabolism > Biosynthesis of other secondary metabolites

Reactions
  1-Methylxanthine => 1-Methyluric acid. 1-Methylxanthine + H2O + Oxygen <=> 1-Methyluric acid + Hydrogen peroxide (R07942, EC 1.17.3.2). Catalysed by xanthine dehydrogenase/oxidase: 116650298, AOX2 (6629800), ry (6632895), AOX1 (6633223), AOX3 (6633224).
  1,3,7-Trimethyluric acid => 3,6,8-Trimethylallantoin. 1,3,7-Trimethyluric acid + Oxygen + 2 H2O <=> 3,6,8-Trimethylallantoin + CO2 + Hydrogen peroxide (R07981, EC 1.7.3.3). Catalysed by urate oxidase: 116650345, 6632471.
  1,7-Dimethylxanthine => 1,7-Dimethyluric acid. 1,7-Dimethylxanthine + Oxygen + H2O <=> 1,7-Dimethyluric acid + Hydrogen peroxide (R07977, EC 1.17.3.2). Catalysed by xanthine dehydrogenase/oxidase: 116650298, AOX2, ry, AOX1, AOX3.
  Theobromine => 3,7-Dimethyluric acid. Theobromine + H2O + Oxygen <=> 3,7-Dimethyluric acid + Hydrogen peroxide (R07978, EC 1.17.3.2). Catalysed by xanthine dehydrogenase/oxidase: 116650298, AOX2, ry, AOX1, AOX3.
  7-Methylxanthine => 7-Methyluric acid. 7-Methylxanthine + Oxygen + H2O <=> 7-Methyluric acid + Hydrogen peroxide (R07979, EC 1.17.3.2). Catalysed by xanthine dehydrogenase/oxidase: 116650298, AOX2, ry, AOX1, AOX3.
